guanosine nucleotides degradation II

Organism: Brassica oleracea var. capitata
Source: Boleracea_capitataCyc enzyme list, placed on PMN pathways by enzyme name (computationally predicted pathway/genome database)

Steps:
1. GMP + H2O => guanosine + phosphate (EC 3.1.3.5; RXN-7609)
   no enzyme is linked to this step in the database
2. guanosine + H2O => D-ribofuranose + guanine (EC 3.2.2.1; RXN0-366)
   no enzyme is linked to this step in the database
3. H+ + H2O + guanine => xanthine + ammonium (EC 3.5.4.3; GUANINE-DEAMINASE-RXN)
   no enzyme is linked to this step in the database
4. xanthine + NAD+ + H2O <=> urate + NADH + H+ (EC 1.17.1.4; RXN0-901)
   enzyme: xanthine:NAD+ oxidoreductase, encoded by Bol006035, Bol006034, Bol016552, Bol013702

Genes (4): Bol006035, Bol006034, Bol016552, Bol013702

Identifier: PWY-6606
Pathway class: Guanosine Nucleotide Degradation
Part of: superpathway of guanosine nucleotides degradation (plants)
Evidence in the reference record: computational

Summary (from the reference record of this pathway):
General Background The distinction between nucleoside degradation and salvage is not always straight forward. A general rule is that degradation pathways start with the nucleotide forms and convert them to simpler forms, eventually leading to complete mineralization, while salvage pathways start with either the nucleoside or the free base form, and convert those to the nucleotide forms. Nucleotide recycling is achieved by a combination of both types - a nucleotide is partially degraded via a degradation pathway, but the products are shuttled into a salvage pathway rather then towrds complete mineralization. About This Pathway In most plants, purine nucleotides are completely degraded to CO2 and ammonia via the ureides S-allantoin and allantoate. This degradation proceeds via the intermediates xanthine and urate. The initial step of GMP degradation in this pathway is the conversion of GMP to guanosine, which can be degraded to xanthine via guanine. The enzyme that converts guanosine to guanine, guanosine deaminase, has been reported in fungi [PMID 7551735] and green plants. A different route from guanosine to xanthine is described in guanosine nucleotides degradation I. xanthine is converted to urate by xanthine dehydrogenase [PMID 14726515], and the latter is converted to S-allantoin as described in urate degradation to allantoin. This plant/fungal pathway is very similar to that found in mammals. However, mammals do not have the enzyme guanosine deaminase (EC 3.5.4.15) and instead use purine nucleoside phosphorylase (EC 2.4.2.1) [PMID 14725335] (see pathway guanosine nucleotides degradation III).
